Organism: Pollutimonas nitritireducens. Proteins placed by automatic annotation (unreviewed entries).

Sub-pathway: L-glutamate 5-semialdehyde from L-glutamate
Step 1 of 2: glutamate 5-kinase (EC 2.7.2.11). Genes: proB (CR155_04645, A0A2N4UIA9)
  L-glutamate + ATP = L-glutamyl 5-phosphate + ADP [RHEA:14877]
Step 2 of 2: glutamate-5-semialdehyde dehydrogenase (EC 1.2.1.41). Genes: proA (CR155_10085, A0A2N4UG88)
  L-glutamate 5-semialdehyde + phosphate + NADP(+) = L-glutamyl 5-phosphate + NADPH + H(+) [RHEA:19541]

Sub-pathway: L-proline from L-glutamate 5-semialdehyde
Step 1 of 1: pyrroline-5-carboxylate reductase (EC 1.5.1.2). Genes: proC (CR155_09580, A0A2N4UH72)
  L-proline + NAD(+) = (S)-1-pyrroline-5-carboxylate + NADH + 2 H(+) [RHEA:14105]
  L-proline + NADP(+) = (S)-1-pyrroline-5-carboxylate + NADPH + 2 H(+) [RHEA:14109]

Pathway: L-proline biosynthesis (amino-acid biosynthesis) in Pollutimonas nitritireducens.
